Complex: Predicted complex CRMP1-GPM6A-GPM6B-STX1B and others
Organism: Homo sapiens
Complex Portal accession: CPX-23234

Components:
- SYN1 (Synapsin-1, UniProt P17600)
- GPM6A (Neuronal membrane glycoprotein M6-a, UniProt P51674)
- STX1B (Syntaxin-1B, UniProt P61266)
- VSNL1 (Visinin-like protein 1, UniProt P62760)
- GPM6B (Neuronal membrane glycoprotein M6-b, UniProt Q13491)
- CRMP1 (Dihydropyrimidinase-related protein 1, UniProt Q14194)

hu.MAP: huMAP3_10658.1
Evidence: machine learning method evidence used in automatic assertion (ECO:0008004)